Lysine biosynthesis in Firmicutes bacterium CAG:176 (metagenomic species pangenome msp_0306)
Subsystem of Gut microbiome atlas model msp_0306, a genome-scale metabolic model of Firmicutes bacterium CAG:176 (metagenomic species pangenome msp_0306). It holds 11 reactions.
The model file names no subsystems; reactions are grouped by the subsystem or pathway that their identifiers have in BiGG, VMH, KEGG or MetaCyc, so a group may be only a fragment of its pathway.

reaction | equation | compartment | EC | gene rule | PMID
L-2-Aminoadipate:2-oxoglutarate aminotransferase | 2-Oxoglutarate + L-2-Aminoadipate <=> L-Glutamate + 2-Oxoadipate | cytosol | 2.6.1.39 | - | -
Acetyl-L,L-diaminopimelate aminotransferase | 2-Oxoglutarate + N-acetyl-LL-2,6-diaminopimelate <=> L-Glutamate + L-2-Acetamido-6-oxopimelate | cytosol | 2.6.1.- | - | -
Acetyl-CoA:L-2,3,4,5-tetrahydrodipicolinate N2-acetyltransferase | H2O + Acetyl-CoA + tetrahydrodipicolinate <=> CoA + L-2-Acetamido-6-oxopimelate | cytosol | 2.3.1.89 | - | -
N6-Acetyl-LL-2,6-diaminoheptanedioate amidohydrolase | H2O + N-acetyl-LL-2,6-diaminopimelate => Acetate + LL-2,6-Diaminopimelate | cytosol | 3.5.1.47 | - | -
N-Succinyl-LL-2,6-diaminoheptanedioate amidohydrolase | H2O + N-Succinyl-L-2,6-diaminopimelate <=> Succinate + LL-2,6-Diaminopimelate | cytosol | 3.5.1.18 | - | -
LL-2,6-Diaminoheptanedioate 2-epimerase | LL-2,6-Diaminopimelate <=> meso-2,6-Diaminopimelate | cytosol | 5.1.1.7 | - | -
meso-2,6-Diaminoheptanedioate carboxy-lyase | H+ + meso-2,6-Diaminopimelate => CO2 + L-Lysine | cytosol | 4.1.1.20 | - | -
UDP-N-acetylmuramoyl-L-alanyl-D-glutamate:meso-2,6- | ATP + meso-2,6-Diaminopimelate + UDP-N-acetylmuramoyl-L-alanyl-D-glutamate => ADP + Phosphate + H+ + UDP-N-acetylmuramoyl-L-alanyl-D-gamma-glutamyl-meso-2-6-diaminopimelate | cytosol | 6.3.2.13 | - | -
UDP-N-acetylmuramoyl-L-alanyl-D-glutamyl-meso-2,6- | ATP + Ala-Ala + UDP-N-acetylmuramoyl-L-alanyl-D-gamma-glutamyl-meso-2-6-diaminopimelate => ADP + Phosphate + H+ + UDP-N-acetylmuramoyl-L-alanyl-D-glutamyl-6-carboxy-L-lysyl-D-alanyl- D-alanine | cytosol | 6.3.2.10, 6.3.2.15 | - | -
2,3,4,5-Tetrahydrodipicolinate:NAD+ oxidoreductase | NAD + tetrahydrodipicolinate <=> NADH + H+ + Dihydrodipicolinate | cytosol | 1.3.1.26 | - | -
2,3,4,5-Tetrahydrodipicolinate:NADP+ oxidoreductase | NADP + tetrahydrodipicolinate <=> NADPH + H+ + Dihydrodipicolinate | cytosol | 1.3.1.26 | - | -